Chromatin organisation > histone chaperone activities > HIRA histone chaperone complex > component CABIN1
Lonicera japonica, MapMan bin assignment (PLAZA 5.0)

Identifier: 12.2.3.3
Parent bin: Chromatin organisation > histone chaperone activities > HIRA histone chaperone complex

Genes assigned to this bin (1):
- Lj8C561G12
